Organism: Actinomadura darangshiensis. Proteins placed by automatic annotation (unreviewed entries).

Other members. Genes: prcA (E1293_42060, A0A4R4ZXG3), pup (E1293_42075, A0A4R4ZXR5), prcB (E1293_42065, A0A4R5A0P1), prcB (E1293_04065, A0A4R5BS75), pafA (E1293_42055, A0A4V2YQY8)

Pathway: proteasomal Pup-dependent pathway (protein degradation) in Actinomadura darangshiensis.
